Organism: Roseivivax lentus. Proteins placed by automatic annotation (unreviewed entries).

Sub-pathway: (R)-lactate from methylglyoxal
Step 2 of 2: hydroxyacylglutathione hydrolase (EC 3.1.2.6). Genes: gloB (SAMN05421759_101564, A0A1N7K9N7)
  an S-(2-hydroxyacyl)glutathione + H2O = a 2-hydroxy carboxylate + glutathione + H(+) [RHEA:21864]

Pathway: methylglyoxal degradation (secondary metabolite metabolism) in Roseivivax lentus.
